Gut microbiome atlas model msp_0509: Nitrogen metabolism
Organism: Evtepia gabavorus (metagenomic species pangenome msp_0509)
5 reactions.
The model file names no subsystems; reactions are grouped by the subsystem or pathway that their identifiers have in BiGG, VMH, KEGG or MetaCyc, so a group may be only a fragment of its pathway.

reaction | equation | compartment | EC | gene rule | PMID
rxn00102: Carbonic acid hydro-lyase | H+ + H2CO3 <=> H2O + CO2 | cytosol | 4.2.1.1 | - | -
rxn00109: Ammonia:(acceptor) oxidoreductase | NADH + 2 H+ + Hydroxylamine => H2O + NAD + NH3 | cytosol | 1.7.1.10, 1.7.99.1 | - | -
rxn00388: Nitrile aminohydrolase | 2 H2O + R-CN <=> NH3 + Carboxylic acid | cytosol | 3.5.5.1, 3.5.5.2, 3.5.5.5, 3.5.5.7 | - | -
rxn01016: ATP:carbamate phosphotransferase | ADP + Carbamoylphosphate => ATP + H+ + Carbamate | cytosol | 2.7.2.2 | - | -
rxn14250: ethylnitronate:oxygen 2-oxidoreductase (nitrite-forming) | O2 + FMNH2 + Ethylnitronate => H2O + FMN + Acetaldehyde + Nitrite | cytosol | 1.13.12.16 | - | -